Organism: Mycoplasma miroungigenitalium. Proteins placed by automatic annotation (unreviewed entries).

Sub-pathway: AMP from ADP
Step 1 of 1: adenylate kinase (EC 2.7.4.3). Genes: adk (HLA87_00145, A0A6M4JBV5)
  AMP + ATP = 2 ADP [RHEA:12973]

Sub-pathway: AMP from adenine
Step 1 of 1: adenine phosphoribosyltransferase (EC 2.4.2.7). Genes: apt (HLA87_01745, A0A6M4JBW1)
  AMP + diphosphate = 5-phospho-alpha-D-ribose 1-diphosphate + adenine [RHEA:16609]

Pathway: AMP biosynthesis via salvage pathway (purine metabolism) in Mycoplasma miroungigenitalium.
